Galactose metabolism in Nocardioides ginsengisegetis

Class: Carbohydrate metabolism. Proteins placed by automatic annotation (unreviewed entries).

Member: UDP-glucose 4-epimerase (EC 5.1.3.2). Genes: FB382_000155 (A0A7W3IWN6)
  UDP-alpha-D-glucose = UDP-alpha-D-galactose [RHEA:22168]
